Pathway: Valine, leucine and isoleucine biosynthesis - Arachis ipaensis
KEGG pathway aip00290
Organism: Arachis ipaensis (Eukaryotes > Plants > Eudicots > Pea family)
The steps and any description are KEGG's general ones. This genome's genes are matched to them by orthology.
Class: Metabolism > Amino acid metabolism

## Valine/isoleucine biosynthesis, pyruvate => valine / 2-oxobutanoate => isoleucine (module M00019, complete in this genome)
1. Pyruvate => (S)-2-Acetolactate. (S)-2-Acetolactate + CO2 <=> 2 Pyruvate (R00226, EC 2.2.1.6). Catalysed by acetolactate synthase I/II/III large subunit: 107613382, 107623323; acetolactate synthase I/III small subunit: 107631735.
2. (S)-2-Acetolactate <=> 3-Hydroxy-3-methyl-2-oxobutanoic acid (R05071, EC 1.1.1.86). Catalysed by ketol-acid reductoisomerase: 107630013, 107624752.
3. 3-Hydroxy-3-methyl-2-oxobutanoic acid <=> (R)-2,3-Dihydroxy-3-methylbutanoate. (R)-2,3-Dihydroxy-3-methylbutanoate + NADP+ <=> 3-Hydroxy-3-methyl-2-oxobutanoic acid + NADPH + H+ (R04440, EC 1.1.1.86). Catalysed by ketol-acid reductoisomerase: 107630013, 107624752.
Alternative to steps 2-3: (S)-2-Acetolactate => (R)-2,3-Dihydroxy-3-methylbutanoate. (R)-2,3-Dihydroxy-3-methylbutanoate + NADP+ <=> (S)-2-Acetolactate + NADPH + H+ (R04439, EC 1.1.1.86). Catalysed by ketol-acid reductoisomerase: 107630013, 107624752.
4. (R)-2,3-Dihydroxy-3-methylbutanoate => 3-Methyl-2-oxobutanoic acid. (R)-2,3-Dihydroxy-3-methylbutanoate <=> 3-Methyl-2-oxobutanoic acid + H2O (R04441, EC 4.2.1.9). Catalysed by dihydroxy-acid dehydratase: 107638594.
5. 3-Methyl-2-oxobutanoic acid => L-Valine. L-Valine + 2-Oxoglutarate <=> 3-Methyl-2-oxobutanoic acid + L-Glutamate (R01214, EC 2.6.1.42). Catalysed by branched-chain amino acid aminotransferase: 107642674, 107606337, 107607080, 107626259, 107627996.
6. New starting compound: 2-Oxobutanoate => (S)-2-Aceto-2-hydroxybutanoate. Pyruvate + 2-Oxobutanoate <=> (S)-2-Aceto-2-hydroxybutanoate + CO2 (R08648, EC 2.2.1.6). Catalysed by acetolactate synthase I/II/III large subunit: 107613382, 107623323; acetolactate synthase I/III small subunit: 107631735.
7. (S)-2-Aceto-2-hydroxybutanoate <=> (R)-3-Hydroxy-3-methyl-2-oxopentanoate (R05069, EC 1.1.1.86). Catalysed by ketol-acid reductoisomerase: 107630013, 107624752.
8. (R)-3-Hydroxy-3-methyl-2-oxopentanoate <=> (R)-2,3-Dihydroxy-3-methylpentanoate. (R)-2,3-Dihydroxy-3-methylpentanoate + NADP+ <=> (R)-3-Hydroxy-3-methyl-2-oxopentanoate + NADPH + H+ (R05068, EC 1.1.1.86). Catalysed by ketol-acid reductoisomerase: 107630013, 107624752.
9. (R)-2,3-Dihydroxy-3-methylpentanoate => (S)-3-Methyl-2-oxopentanoic acid. (R)-2,3-Dihydroxy-3-methylpentanoate <=> (S)-3-Methyl-2-oxopentanoic acid + H2O (R05070, EC 4.2.1.9). Catalysed by dihydroxy-acid dehydratase: 107638594.
10. (S)-3-Methyl-2-oxopentanoic acid => L-Isoleucine. L-Isoleucine + 2-Oxoglutarate <=> (S)-3-Methyl-2-oxopentanoic acid + L-Glutamate (R02199, EC 2.6.1.42). Catalysed by branched-chain amino acid aminotransferase: 107642674, 107606337, 107607080, 107626259, 107627996.

## Leucine biosynthesis, 2-oxoisovalerate => 2-oxoisocaproate (module M00432, complete in this genome)
1. 3-Methyl-2-oxobutanoic acid + Acetyl-CoA => alpha-Isopropylmalate. alpha-Isopropylmalate + CoA <=> Acetyl-CoA + 3-Methyl-2-oxobutanoic acid + H2O (R01213, EC 2.3.3.13). Catalysed by 2-isopropylmalate synthase: 107617925, 107627356, 107625559, 107627514.
2. alpha-Isopropylmalate <=> (2R,3S)-3-Isopropylmalate. alpha-Isopropylmalate <=> 2-Isopropylmaleate + H2O (R03968, EC 4.2.1.33). Catalysed by 3-isopropylmalate/(R)-2-methylmalate dehydratase large subunit: 107623147, 107619495; 3-isopropylmalate/(R)-2-methylmalate dehydratase small subunit: 107617784. Then: (2R,3S)-3-Isopropylmalate <=> 2-Isopropylmaleate + H2O (R04001, EC 4.2.1.33). Catalysed by 3-isopropylmalate/(R)-2-methylmalate dehydratase large subunit: 107623147, 107619495; 3-isopropylmalate/(R)-2-methylmalate dehydratase small subunit: 107617784.
3. (2R,3S)-3-Isopropylmalate => 4-Methyl-2-oxopentanoate. (2R,3S)-3-Isopropylmalate + NAD+ <=> (2S)-2-Isopropyl-3-oxosuccinate + NADH + H+ (R04426, EC 1.1.1.85). Catalysed by 3-isopropylmalate dehydrogenase: 107609991, 107618465, 110269292. Then: 4-Methyl-2-oxopentanoate + CO2 <=> (2S)-2-Isopropyl-3-oxosuccinate (R01652). Non-enzymatic.

## Isoleucine biosynthesis, pyruvate => 2-oxobutanoate (module M00535, partly present)
1. Pyruvate => (R)-2-Methylmalate. Reaction R07399. No gene is listed for this step.
2. (R)-2-Methylmalate => 2-Methylmaleate. (R)-2-Methylmalate <=> 2-Methylmaleate + H2O (R03896, EC 4.2.1.35). Catalysed by 3-isopropylmalate/(R)-2-methylmalate dehydratase large subunit: 107623147, 107619495; 3-isopropylmalate/(R)-2-methylmalate dehydratase small subunit: 107617784.
3. 2-Methylmaleate => D-erythro-3-Methylmalate. 2-Methylmaleate + H2O <=> D-erythro-3-Methylmalate (R03898, EC 4.2.1.35). Catalysed by 3-isopropylmalate/(R)-2-methylmalate dehydratase large subunit: 107623147, 107619495; 3-isopropylmalate/(R)-2-methylmalate dehydratase small subunit: 107617784.
4. D-erythro-3-Methylmalate => 2-Oxobutanoate. 2-Oxobutanoate + CO2 + NADH + H+ <=> D-erythro-3-Methylmalate + NAD+ (R00994, EC 1.1.1.85). Catalysed by 3-isopropylmalate dehydrogenase: 107609991, 107618465, 110269292.

## Further reactions
L-Threonine => 2-Oxobutanoate. L-Threonine <=> 2-Oxobutanoate + Ammonia (R00996, EC 4.3.1.19). Catalysed by threonine dehydratase: OMR1 (107626434).
L-Leucine <=> 4-Methyl-2-oxopentanoate. L-Leucine + 2-Oxoglutarate <=> 4-Methyl-2-oxopentanoate + L-Glutamate (R01090, EC 2.6.1.42). Catalysed by branched-chain amino acid aminotransferase: 107642674, 107606337, 107607080, 107626259, 107627996.

## Modules complete in this genome
Valine/isoleucine biosynthesis, pyruvate => valine / 2-oxobutanoate => isoleucine (M00019)
Isoleucine biosynthesis, threonine => 2-oxobutanoate => isoleucine (M00570)
Leucine biosynthesis, 2-oxoisovalerate => 2-oxoisocaproate (M00432)
